AGORA2 Faecalibacterium prausnitzii ERR1022484: Pyrimidine synthesis
Organism: Faecalibacterium prausnitzii ERR1022484
12 reactions and 21 genes.

reaction | equation | compartment | EC | gene rule | PMID
CBPS: Carbamoyl-Phosphate Synthase (Glutamine-Hydrolysing) | 2 ATP + L-glutamine + H2O + Bicarbonate → 2 ADP + Carbamoyl phosphate + L-glutamate + 2 H+ + phosphate | cytosol | 6.3.5.5 | ERR1022484.contigs.RAST.CDS.533 and ERR1022484.contigs.RAST.CDS.534 | -
ASPCT: aspartate carbamoyltransferase | L-aspartate + Carbamoyl phosphate → N-Carbamoyl-L-aspartate + H+ + phosphate | cytosol | 2.1.3.2 | (ERR1022484.contigs.RAST.CDS.1748 or ERR1022484.contigs.RAST.CDS.2950) or ERR1022484.contigs.RAST.CDS.2951 | -
DHORTS: Dihydroorotase | (S)-dihydroorotate + H2O ⇌ N-Carbamoyl-L-aspartate + H+ | cytosol | 3.5.2.3 | ERR1022484.contigs.RAST.CDS.528 | -
CTPS2: CTP Synthase (Glutamine) | ATP + L-glutamine + H2O + UTP → ADP + CTP + L-glutamate + 2 H+ + phosphate | cytosol | 6.3.4.2 | ERR1022484.contigs.RAST.CDS.3055 | -
DHORD2: dihydoorotic acid dehydrogenase (quinone8) | (S)-dihydroorotate + Ubiquinone-8 → Orotate + Ubiquinol-8 | cytosol | 1.3.5.2 | ERR1022484.contigs.RAST.CDS.530 and ERR1022484.contigs.RAST.CDS.531 | -
OROTPT: Orotidine-5-phosphate pyrophosphate phosphoribosyltransferase | Orotate + 5-Phospho-alpha-D-ribose 1-diphosphate → Orotidine 5-phosphate + Diphosphate | cytosol | 2.4.2.10 | ERR1022484.contigs.RAST.CDS.532 | -
OMPDC: Orotidine-5-Phosphate Decarboxylase | H+ + Orotidine 5-phosphate → CO2 + UMP | cytosol | 4.1.1.23 | ERR1022484.contigs.RAST.CDS.529 | -
DHORD5: dihydroorotic acid (menaquinone-8) | (S)-dihydroorotate + Menaquinone 8 → Menaquinol 8 + Orotate | cytosol | 1.3.5.2 | ERR1022484.contigs.RAST.CDS.531 and ERR1022484.contigs.RAST.CDS.530 | -
URIK1: Uridine Kinase (ATP:Uridine) | ATP + Uridine → ADP + H+ + UMP | cytosol | 2.7.1.213, 2.7.1.48 | ERR1022484.contigs.RAST.CDS.83 or ERR1022484.contigs.RAST.CDS.479 or ERR1022484.contigs.RAST.CDS.3163 | -
URIK2: uridine kinase (GTP:Uridine) | GTP + Uridine → GDP + H+ + UMP | cytosol | 2.7.1.48 | ERR1022484.contigs.RAST.CDS.3163 or ERR1022484.contigs.RAST.CDS.83 or ERR1022484.contigs.RAST.CDS.479 | -
URIK3: uridine kinase (ITP:Uridine) | ITP(3-) + Uridine → H+ + IDP(3-) + UMP | cytosol | 2.7.1.48 | ERR1022484.contigs.RAST.CDS.3163 or ERR1022484.contigs.RAST.CDS.479 or ERR1022484.contigs.RAST.CDS.83 | -
YUMPS: yUMP synthetase | alpha-D-Ribose 5-phosphate + uracil ⇌ H2O + Pseudouridine 5-phosphate | cytosol | 4.2.1.70 | (ERR1022484.contigs.RAST.CDS.2329 and ERR1022484.contigs.RAST.CDS.548) or unknown genes and ERR1022484.contigs.RAST.CDS.2351 and ERR1022484.contigs.RAST.CDS.2793 and (ERR1022484.contigs.RAST.CDS.1918 or ERR1022484.contigs.RAST.CDS.1098) and ERR1022484.contigs.RAST.CDS.2956) | -